L-isoleucine biosynthesis in Companilactobacillus nodensis DSM 19682 = JCM 14932 = NBRC 107160

Class: Amino-acid biosynthesis. Proteins placed by automatic annotation (unreviewed entries).

Sub-pathway: L-isoleucine from 2-oxobutanoate
Step 4 of 4: branched-chain-amino-acid transaminase (EC 2.6.1.42). Genes: FD03_GL001597 (A0A0R1K702)
  L-leucine + 2-oxoglutarate = 4-methyl-2-oxopentanoate + L-glutamate [RHEA:18321]
  L-valine + 2-oxoglutarate = 3-methyl-2-oxobutanoate + L-glutamate [RHEA:24813]
  L-isoleucine + 2-oxoglutarate = (S)-3-methyl-2-oxopentanoate + L-glutamate [RHEA:24801]
